# Peroxisome - Pseudoxanthomonas suwonensis 11-1
KEGG pathway psu04146
Organism: Pseudoxanthomonas suwonensis 11-1 (Prokaryotes > Bacteria > other Gammaproteobacteria > Pseudoxanthomonas)
The steps and any description are KEGG's general ones. This genome's genes are matched to them by orthology.
Class: Cellular Processes > Transport and catabolism

[Genes]
- Psesu_1699: AMP-dependent synthetase and ligase [K01897; EC 6.2.1.3]
- Psesu_0392: NAD(+) diphosphatase [K03426; EC 3.6.1.22]
- Psesu_3064: isocitrate dehydrogenase, NADP-dependent [K00031; EC 1.1.1.42]
- Psesu_1648: pyruvate carboxyltransferase [K01640; EC 4.1.3.4]
- Psesu_0095: superoxide dismutase copper/zinc binding protein [K04565; EC 1.15.1.1]
- Psesu_0841: Superoxide dismutase [K04564; EC 1.15.1.1]
- Psesu_1452: Manganese/iron superoxide dismutase-like protein [K04564; EC 1.15.1.1]
